Riboflavin biosynthesis in Sphingobium cloacae

Class: Cofactor biosynthesis. Proteins placed by automatic annotation (unreviewed entries).

Sub-pathway: 2-hydroxy-3-oxobutyl phosphate from D-ribulose 5-phosphate
Step 1 of 1: 3,4-dihydroxy-2-butanone-4-phosphate synthase (EC 4.1.99.12). Genes: ribB (SCLO_1021290, A0A1E1F3T2)
  D-ribulose 5-phosphate = (2S)-2-hydroxy-3-oxobutyl phosphate + formate + H(+) [RHEA:18457]

Sub-pathway: 5-amino-6-(D-ribitylamino)uracil from GTP
Step 1 of 4: GTP cyclohydrolase II (EC 3.5.4.25). Genes: ribA (SCLO_1022200, A0A1E1F414)
  GTP + 4 H2O = 2,5-diamino-6-hydroxy-4-(5-phosphoribosylamino)-pyrimidine + formate + 2 phosphate + 3 H(+) [RHEA:23704]
Step 2 of 4: diaminohydroxyphosphoribosylaminopyrimidine deaminase (EC 3.5.4.26); 5-amino-6-(5-phosphoribosylamino)uracil reductase (EC 1.1.1.193). Genes: SCLO_1020890 (A0A1E1F3P1)
  2,5-diamino-6-hydroxy-4-(5-phosphoribosylamino)-pyrimidine + H2O + H(+) = 5-amino-6-(5-phospho-D-ribosylamino)uracil + NH4(+) [RHEA:21868]
  5-amino-6-(5-phospho-D-ribitylamino)uracil + NADP(+) = 5-amino-6-(5-phospho-D-ribosylamino)uracil + NADPH + H(+) [RHEA:17845]

Sub-pathway: riboflavin from 2-hydroxy-3-oxobutyl phosphate and 5-amino-6-(D-ribitylamino)uracil
Step 1 of 2: 6,7-dimethyl-8-ribityllumazine synthase (EC 2.5.1.78). Genes: ribH (SCLO_1021280, A0A1E1F3S0)
  (2S)-2-hydroxy-3-oxobutyl phosphate + 5-amino-6-(D-ribitylamino)uracil = 6,7-dimethyl-8-(1-D-ribityl)lumazine + phosphate + 2 H2O + H(+) [RHEA:26152]
